Pathway: Carbapenem biosynthesis - Gloeocapsopsis dulcis
KEGG pathway gdu00332
Organism: Gloeocapsopsis dulcis (Prokaryotes > Bacteria > Cyanobacteriota > Gloeocapsopsis)
Derived from the reference map by orthology, which does not show that the pathway is active here.
Class: Metabolism > Biosynthesis of other secondary metabolites

Carbapenems are broad-spectrum beta-lactam antibiotics, which are often considered as the antibiotics of last resort. A naturally occurring carbapenem, thienamycin, was first discovered in Streptomyces cattleya. This diagram shows how a simple carbapenem, carbapenem-3-carboxylate, is synthesized from malonyl-CoA and pyrroline-5-carboxylate. For structurally complex carbapenems, such as thienamycin, olivanic acid, epi-thienamycin and carbapenems of the OA-6129 group, uncertainty remains about the mechanism and timing for the inversion of the C-5 carbapenam bridgehead, the desaturation of the C-2/C-3 bond and the attachment of the C-2 and C-6 side chains.

## Reactions
* L-Glutamate => L-Glutamyl 5-phosphate. ATP + L-Glutamate <=> ADP + L-Glutamyl 5-phosphate (R00239, EC 2.7.2.11). Catalysed by glutamate 5-kinase: proB (P0S91_13555).
* L-Glutamyl 5-phosphate => L-Glutamate 5-semialdehyde. L-Glutamate 5-semialdehyde + Orthophosphate + NADP+ <=> L-Glutamyl 5-phosphate + NADPH + H+ (R03313, EC 1.2.1.41). Catalysed by glutamate-5-semialdehyde dehydrogenase: P0S91_09130, P0S91_00650.

## Compounds on the reference map, across all species
CoA; L-Glutamate; Malonyl-CoA; L-Cysteine; L-Proline; Pantetheine; Pantetheine 4'-phosphate; L-Glutamate 5-semialdehyde; L-Glutamyl 5-phosphate; (S)-1-Pyrroline-5-carboxylate; Thienamycin; (5R)-Carbapen-2-em-3-carboxylate; Epithienamycin E; (2S,5S)-trans-Carboxymethylproline; (3S,5S)-Carbapenam-3-carboxylic acid; 8-Dehydroxythienamycin; Northienamycin; OA-6129 B1; OA-6129 B2; N-Acetylthienamycin; Epithienamycin F; OA-6129 A; OA-6129 C; MM 4550; Deacetylepithienamycin F; C20817; C20818; C20819; 2,3-Dihydrothienamycin; C20821; C20822; C20823

## Related pathways
* Arginine and proline metabolism
